Pathway: PI3K-Akt signaling pathway - Propithecus coquereli (Coquerel's sifaka)
KEGG pathway pcoq04151
Organism: Propithecus coquereli (Coquerel's sifaka) (Eukaryotes > Animals > Mammals > Primates)
Projected from a reference pathway through KEGG orthologs, so not all of it need apply to this organism.
Class: Environmental Information Processing > Signal transduction

The phosphatidylinositol 3' -kinase(PI3K)-Akt signaling pathway is activated by many types of cellular stimuli or toxic insults and regulates fundamental cellular functions such as transcription, translation, proliferation, growth, and survival. The binding of growth factors to their receptor tyrosine kinase (RTK) or G protein-coupled receptors (GPCR) stimulates class Ia and Ib PI3K isoforms, respectively. PI3K catalyzes the production of phosphatidylinositol-3,4,5-triphosphate (PIP3) at the cell membrane. PIP3 in turn serves as a second messenger that helps to activate Akt. Once active, Akt can control key cellular processes by phosphorylating substrates involved in apoptosis, protein synthesis, metabolism, and cell cycle.

## Interactions and regulation (reference wiring, genes placed by orthology)
* Key: -> activation, -| inhibition, => induced expression, =| repressed expression, --- binding, -+- dissociation, ..> indirect effect, -/- lost interaction, ... state change.
* STK11 -> PRKAA2/PRKAA1
* PRKAA2/PRKAA1 -> the complex of TSC2 + TSC1
* the complex of TSC2 + TSC1 -| RHEB
* RHEB -> the complex of RPTOR + MTOR + MLST8
* the complex of RPTOR + MTOR + MLST8 -| EIF4EBP1 (phosphorylation)
* EIF4EBP1 -| EIF4E/EIF4E2/EIF4E1B
* AMP -> PRKAA2/PRKAA1
* DDIT4 -> the complex of TSC2 + TSC1 (indirect effect)
* MTOR -> RPS6KB1/RPS6KB2 (phosphorylation)
* RPS6KB1/RPS6KB2 -> EIF4B; RPS6/105805907 [RP-S6e]/105827009 [RP-S6e] (phosphorylation)
* EGF group (EGF, TGFA, EREG, AREG, FGF1, FGF2, FGF9, FGF22, FGF7, FGF18, FGF8, FGF20, FGF17, FGF16, FGF10, FGF3, FGF4, FGF19, FGF21, FGF23, NGF, BDNF, NTF3, NTF4, INS, IGF1, IGF2, PDGFA, PDGFB, PDGFC, CSF1, KITLG, FLT3LG, VEGFA, VEGFB, PGF, VEGFD, VEGFC, HGF, ANGPT1, ANGPT2, ANGPT4, EFNA2, EFNA5, EFNA3, EFNA4, EFNA1, GDNF, NRTN, ARTN, PSPN, 105805030 [FGF], 105822621 [FGF], 105822163 [PDGFC_D], 105822164 [PDGFC_D]) -> EGFR group (EGFR, ERBB2, ERBB3, ERBB4, FGFR1, FGFR2, FGFR3, FGFR4, NGFR, NTRK1, NTRK2, INSR, IGF1R, PDGFRA, PDGFRB, CSF1R, KIT, FLT3, FLT1, FLT4, KDR, MET, TEK, EPHA2, RET)
* EGFR group -> GRB2; IRS1
* GRB2 -> SOS1/SOS2
* SOS1/SOS2 -> HRAS/KRAS/NRAS
* HRAS/KRAS/NRAS -> RAF1; PIK3CA group (PIK3CA, PIK3CD, PIK3CB, PIK3R3, PIK3R2, PIK3R1)
* RAF1 -> MAP2K1/MAP2K2 (phosphorylation)
* MAP2K1/MAP2K2 -> MAPK1/MAPK3 (phosphorylation)
* PIK3CA group -> Phosphatidylinositol-3,4,5-trisphosphate
* Phosphatidylinositol-3,4,5-trisphosphate -> PDPK1; AKT3/AKT1/AKT2
* PDPK1 -> RPS6KB1/RPS6KB2; PRKCA; PKN1/PKN2/PKN3; SGK1/SGK2/105825431 [SGK3]; AKT3/AKT1/AKT2 (phosphorylation)
* AKT3/AKT1/AKT2 -> NOS3; CREB1 group (CREB1, ATF2, ATF4, CREB3L2, CREB3L1, CREB3L3, CREB3, CREB3L4, ATF6B, 105807372 [CREB5]); IKBKG/CHUK/IKBKB; 105812777 [MDM2] (phosphorylation)
* AKT3/AKT1/AKT2 -| RAF1; GSK3B; CDKN1A; CDKN1B; FOXO3; BAD; CASP9; the complex of TSC2 + TSC1; NR4A1 (phosphorylation)
* GSK3B -| GYS2/GYS1; MYC; CCND1 (phosphorylation)
* CDKN1B -| the complex of CDK2/CDK4/CDK6 + CCND1 group (CCND1, CCND2, CCND3, CCNE2, CCNE1)
* CDKN1A -| the complex of CDK2/CDK4/CDK6 + CCND1 group
* BAD -| BCL2L1/105814728 [BCL2L1]; BCL2
* FOXO3 => CDKN1B; RBL2; PCK2/PCK1; G6PC2/G6PC1/G6PC3; FASLG; BCL2L11
* NR4A1 -| RXRA; BCL2
* IKBKG/CHUK/IKBKB -> NFKB1/RELA (indirect effect)
* NFKB1/RELA => BCL2L1/105814728 [BCL2L1]; MYB
* CREB1 group => BCL2; MCL1/105822480 [MCL1]
* 105812777 [MDM2] -| TP53
* IRS1 -> PIK3CA group
* TLR2/TLR4 -> RAC1
* RAC1 -> PIK3CA group
* PPP2CB group (PPP2CB, PPP2CA, PPP2R1A, PPP2R1B, PPP2R2D, PPP2R2B, PPP2R2C, PPP2R3C, PPP2R3B, PPP2R3A, PPP2R5A, PPP2R5D, PPP2R5C, PPP2R5E, PPP2R5B, 105825276 [PPP2R2]) -| AKT3/AKT1/AKT2 (dephosphorylation)
* PRL group (PRL, OSM, IL2, IL6, IL4, IL7, IFNB1, EPO, CSF3, 105822566 [GH], 105827001 [IFNA]) -> the complex of GHR group (GHR, PRLR, OSMR, IL2RA, IL2RB, IL2RG, IL3RA, IL6R, IL4R, IL7R, IFNAR1, IFNAR2, EPOR, CSF3R) + JAK1/JAK3
* 105822769 [IGH]/105825941 [IGH] --- SYK
* SYK -> CD19 (phosphorylation)
* the complex of CD19 + PIK3AP1 -> PIK3CA group
* JAK1/JAK3 -> PIK3CA group
* THEM4 -| AKT3/AKT1/AKT2
* VWF group (VWF, THBS1, COMP, THBS3, THBS4, THBS2, LAMC1, LAMB1, LAMA1, LAMA2, FN1, COL1A2, COL1A1, COL2A1, COL4A1, COL4A2, COL4A3, COL4A4, COL4A5, COL4A6, COL6A3, COL6A2, COL6A1, COL6A5, COL6A6, COL9A1, COL9A2, COL9A3, LAMA5, LAMA3, LAMA4, LAMB2, LAMB3, LAMB4, LAMC2, LAMC3, CHAD, RELN, SPP1, VTN, TNC, TNXB, TNN, TNR, IBSP, 105825462 [COL6A]) -> the complex of ITGA2B group (ITGA2B, ITGA1, ITGA2, ITGA3, ITGA4, ITGA5, ITGA6, ITGAV, ITGA7, ITGA8, ITGA9, ITGA10, ITGA11) + ITGB1 group (ITGB1, ITGB4, ITGB5, ITGB6, ITGB8, 105822640 [ITGB3], 105817935 [ITGB7]) + PTK2
* PTK2 -> PIK3CA group
* MAGI1/MAGI2 -> PTEN
* PTEN -| Phosphatidylinositol-3,4,5-trisphosphate (dephosphorylation)
* the complex of HSP90AB1 group (HSP90AB1, HSP90AA1, HSP90B1, 105808869 [HSP90A]) + CDC37/105812820 [CDC37] -> AKT3/AKT1/AKT2
* CRTC2 -> AKT3/AKT1/AKT2 (phosphorylation)
* PHLPP1/PHLPP2 -| AKT3/AKT1/AKT2 (dephosphorylation)
* TCL1A/MTCP1 -> AKT3/AKT1/AKT2
* YWHAQ group (YWHAQ, YWHAZ, YWHAB, YWHAE, YWHAG, YWHAH) -| FOXO3; BAD
* the complex of GNB1 group (GNB1, GNB2, GNB3, GNB4, GNB5, GNG2, GNG3, GNG4, GNG5, 105812945 [GNG11]) + F2R group (F2R, CHRM1, CHRM2, LPAR1, LPAR2, LPAR3, LPAR4, LPAR5, LPAR6) -> PIK3CG/PIK3R6/PIK3R5
* PIK3CG/PIK3R6/PIK3R5 -> Phosphatidylinositol-3,4,5-trisphosphate

## Genes
* BCL2L1 (105804942): bcl-2-like protein 1 [K04570]
* 105805030: fibroblast growth factor [K04358]
* GNB3 (105805044): guanine nucleotide-binding protein G(I)/G(S)/G(T) subunit beta-3 isoform X1 [K07825]
* NTF3 (105805058): neurotrophin-3 [K04356]
* VWF (105805087): von Willebrand factor [K03900]
* LPAR5 (105805090): lysophosphatidic acid receptor 5 [K08390]
* COL4A1 (105805127): collagen alpha-1(IV) chain [K06237]
* COL4A2 (105805131): collagen alpha-2(IV) chain [K06237]
* PDGFB (105805188): platelet-derived growth factor subunit B [K17386]
* IL2RB (105805206): interleukin-2 receptor subunit beta isoform X1 [K05069]
* ATF4 (105805232): cyclic AMP-dependent transcription factor ATF-4 [K04374]
* MAGI1 (105805347): membrane-associated guanylate kinase, WW and PDZ domain-containing protein 1 isoform X1 [K05631]
* PPP2R5A (105805455): serine/threonine-protein phosphatase 2A 56 kDa regulatory subunit alpha isoform isoform X1 [K11584]
* LAMB3 (105805467): laminin subunit beta-3 [K06244]
* COL2A1 (105805556): collagen alpha-1(II) chain isoform X1 [K19719]
* PRL (105805714): prolactin [K05439]
* VEGFD (105805749): vascular endothelial growth factor D [K05449]
* 105805907: small subunit ribosomal protein S6e [K02991]
* CD19 (105805962): B-lymphocyte antigen CD19 isoform X1 [K06465]
* EPO (105805971): erythropoietin isoform X1 [K05437]
* RAC1 (105805988): ras-related C3 botulinum toxin substrate 1 isoform X1 [K04392]
* GNB2 (105806018): guanine nucleotide-binding protein G(I)/G(S)/G(T) subunit beta-2 [K04537]
* PDGFA (105806045): platelet-derived growth factor subunit A isoform X1 [K04359]
* PIK3CA (105806240): LOW QUALITY PROTEIN: phosphatidylinositol 4,5-bisphosphate 3-kinase catalytic subunit alpha isoform [K00922; EC 2.7.1.153]
* GNB4 (105806301): guanine nucleotide-binding protein subunit beta-4 [K04538]
* PRKAA2 (105806302): 5'-AMP-activated protein kinase catalytic subunit alpha-2 [K07198; EC 2.7.11.31]
* JAK1 (105806352): tyrosine-protein kinase JAK1 [K11217; EC 2.7.10.2]
* GSK3B (105806400): glycogen synthase kinase-3 beta [K03083; EC 2.7.11.26]
* LAMC3 (105806551): laminin subunit gamma-3 [K06247]
* PKN3 (105806596): serine/threonine-protein kinase N3 [K23692; EC 2.7.11.13]
* TSC1 (105806636): hamartin [K07206]
* YWHAQ (105806742): 14-3-3 protein theta [K16197]
* LAMC2 (105806762): laminin subunit gamma-2 [K06246]
* LAMC1 (105806763): laminin subunit gamma-1 [K05635]
* NTRK2 (105806839): BDNF/NT-3 growth factors receptor isoform X1 [K04360; EC 2.7.10.1]
* YWHAG (105807025): 14-3-3 protein gamma [K16198]
* PRLR (105807202): prolactin receptor isoform X1 [K05081]
* 105807372: cyclic AMP-responsive element-binding protein 5 isoform X1 [K09047]
* PPP2R5D (105807462): serine/threonine-protein phosphatase 2A 56 kDa regulatory subunit delta isoform [K11584]
* HSP90AB1 (105807468): heat shock protein HSP 90-beta isoform X1 [K04079]
* CCND3 (105807480): G1/S-specific cyclin-D3 isoform X1 [K10152]
* VEGFA (105807498): vascular endothelial growth factor A [K05448]
* KRAS (105807545): GTPase KRas [K07827]
* GYS2 (105807559): glycogen [starch] synthase, liver [K00693; EC 2.4.1.11]
* EIF4E (105807639): eukaryotic translation initiation factor 4E [K03259]
* PDGFRA (105807665): platelet-derived growth factor receptor alpha [K04363; EC 2.7.10.1]
* KIT (105807681): mast/stem cell growth factor receptor Kit isoform X1 [K05091; EC 2.7.10.1]
* KDR (105807691): vascular endothelial growth factor receptor 2 [K05098; EC 2.7.10.1]
* TNC (105807739): tenascin isoform X1 [K06252]
* LPAR1 (105807752): lysophosphatidic acid receptor 1 isoform X1 [K04289]
* PKN1 (105807805): serine/threonine-protein kinase N1 [K06071; EC 2.7.11.13]
* EPOR (105807826): erythropoietin receptor [K05079]
* CDC37 (105807832): hsp90 co-chaperone Cdc37 [K09554]
* ITGB5 (105808035): integrin beta-5 [K06588]
* FGF9 (105808133): fibroblast growth factor 9 [K04358]
* BCL2L11 (105808300): bcl-2-like protein 11 isoform X1 [K16341]
* FLT1 (105808489): vascular endothelial growth factor receptor 1 [K05096; EC 2.7.10.1]
* ITGB1 (105808525): integrin beta-1 [K05719]
* CSF3R (105808649): granulocyte colony-stimulating factor receptor isoform X1 [K05061]
* FGFR2 (105808669): fibroblast growth factor receptor 2 [K05093; EC 2.7.10.1]
* COL4A3 (105808741): collagen alpha-3(IV) chain [K06237]
* COL4A4 (105808765): collagen alpha-4(IV) chain [K06237]
* IRS1 (105808835): insulin receptor substrate 1 [K16172]
* 105808869: heat shock protein HSP 90-beta-like [K04079]
* CHRM2 (105809011): muscarinic acetylcholine receptor M2 [K04130]
* CREB3L2 (105809025): cyclic AMP-responsive element-binding protein 3-like protein 2 [K09048]
* FLT3LG (105809290): fms-related tyrosine kinase 3 ligand [K05454]
* GYS1 (105809313): glycogen [starch] synthase, muscle isoform X1 [K00693; EC 2.4.1.11]
* FGF21 (105809321): fibroblast growth factor 21 [K22429]
* NTF4 (105809394): neurotrophin-4 [K12457]
* PPP2R1A (105809563): serine/threonine-protein phosphatase 2A 65 kDa regulatory subunit A alpha isoform [K03456]
* ITGA10 (105809606): integrin alpha-10 isoform X1 [K06586]
* YWHAZ (105809776): 14-3-3 protein zeta/delta [K16197]
* CCNE2 (105809789): G1/S-specific cyclin-E2 [K06626]
* IGF1R (105809892): insulin-like growth factor 1 receptor [K05087; EC 2.7.10.1]
* IL2RG (105809985): cytokine receptor common subunit gamma [K05070]
* MAPK1 (105810199): mitogen-activated protein kinase 1 [K04371; EC 2.7.11.24]
* AKT3 (105810397): RAC-gamma serine/threonine-protein kinase isoform X1 [K04456; EC 2.7.11.1]
* NGF (105810582): beta-nerve growth factor [K02582]
* NRAS (105810591): GTPase NRas [K07828]
* COL4A5 (105810615): collagen alpha-5(IV) chain [K06237]
* COL4A6 (105810725): collagen alpha-6(IV) chain [K06237]
* MAP2K1 (105810783): dual specificity mitogen-activated protein kinase kinase 1 [K04368; EC 2.7.12.2]
* IL4R (105810941): interleukin-4 receptor subunit alpha isoform X1 [K05071]
* LAMA4 (105811010): laminin subunit alpha-4 isoform X1 [K06241]
* HGF (105811016): hepatocyte growth factor [K05460]
* CREB3L1 (105811104): cyclic AMP-responsive element-binding protein 3-like protein 1 [K09048]
* TLR2 (105811134): toll-like receptor 2 [K10159]
* BCL2 (105811149): apoptosis regulator Bcl-2 [K02161]
* PHLPP1 (105811153): PH domain leucine-rich repeat-containing protein phosphatase 1 [K16340; EC 3.1.3.16]
* ANGPT1 (105811166): angiopoietin-1 [K05465]
* FGF22 (105811295): fibroblast growth factor 22 [K04358]
* STK11 (105811307): serine/threonine-protein kinase STK11 isoform X1 [K07298; EC 2.7.11.1]
* EFNA2 (105811312): ephrin-A2 [K05462]
* MYC (105811323): myc proto-oncogene protein [K04377]
* FGF1 (105811549): fibroblast growth factor 1 [K18496]
* ANGPT2 (105811628): angiopoietin-2 isoform X1 [K05466]
* INSR (105811840): insulin receptor [K04527; EC 2.7.10.1]
* NRTN (105811902): neurturin [K25414]
* PSPN (105811952): persephin [K25416]
* MAP2K2 (105811965): dual specificity mitogen-activated protein kinase kinase 2 [K04369; EC 2.7.12.2]
* CREB3L3 (105811984): cyclic AMP-responsive element-binding protein 3-like protein 3 [K09048]
* TGFA (105812073): protransforming growth factor alpha [K08774]
* TEK (105812103): angiopoietin-1 receptor [K05121; EC 2.7.10.1]
* COL9A1 (105812126): collagen alpha-1(IX) chain [K08131]
* CDKN1A (105812249): cyclin-dependent kinase inhibitor 1 [K06625]
* COL9A2 (105812281): collagen alpha-2(IX) chain [K08131]
* CCNE1 (105812544): G1/S-specific cyclin-E1 [K06626]
* HSP90AA1 (105812585): heat shock protein HSP 90-alpha [K04079]
* PPP2R5C (105812602): serine/threonine-protein phosphatase 2A 56 kDa regulatory subunit gamma isoform isoform X1 [K11584]
* AKT1 (105812606): RAC-alpha serine/threonine-protein kinase [K04456; EC 2.7.11.1]
* IBSP (105812683): bone sialoprotein 2 [K06253]
* SPP1 (105812717): osteopontin [K06250]
* PCK2 (105812744): phosphoenolpyruvate carboxykinase [GTP], mitochondrial [K01596; EC 4.1.1.32]
* 105812777: E3 ubiquitin-protein ligase Mdm2 [K06643; EC 2.3.2.27]
* EFNA5 (105812813): ephrin-A5 [K05462]
* 105812820: hsp90 co-chaperone Cdc37 [K09554]
* 105812945: guanine nucleotide-binding protein G(I)/G(S)/G(O) subunit gamma-11 [K04546]
* TSC2 (105813061): tuberin isoform X1 [K07207]
* MLST8 (105813066): target of rapamycin complex subunit LST8 [K08266]
* COL1A2 (105813090): collagen alpha-2(I) chain [K06236]
* PDPK1 (105813132): 3-phosphoinositide-dependent protein kinase 1 [K06276; EC 2.7.11.1]
* LPAR6 (105813420): lysophosphatidic acid receptor 6 [K04273]
* PTK2 (105813423): focal adhesion kinase 1 [K05725; EC 2.7.10.2]
* VTN (105813545): vitronectin [K06251]
* RPS6KB1 (105813657): ribosomal protein S6 kinase beta-1 [K04688; EC 2.7.11.1]
* PPP2CB (105813802): serine/threonine-protein phosphatase 2A catalytic subunit beta isoform [K04382; EC 3.1.3.16]
* EGFR (105813943): epidermal growth factor receptor isoform X1 [K04361; EC 2.7.10.1]
* COL6A3 (105813968): collagen alpha-3(VI) chain [K06238]
* PIK3R3 (105814042): phosphatidylinositol 3-kinase regulatory subunit gamma [K02649]
* ARTN (105814060): artemin isoform X1 [K25415]
* THBS1 (105814426): thrombospondin-1 [K16857]
* FGF7 (105814474): fibroblast growth factor 7 [K04358]
* OSMR (105814506): oncostatin-M-specific receptor subunit beta [K05057]
* BDNF (105814556): brain-derived neurotrophic factor isoform X1 [K04355]
* FGF18 (105814653): fibroblast growth factor 18 [K04358]
* IL7R (105814655): interleukin-7 receptor subunit alpha [K05072]
* GDNF (105814712): glial cell line-derived neurotrophic factor isoform X1 [K05452]
* 105814728: bcl-2-like protein 1 isoform X1 [K04570]
* FLT3 (105814785): receptor-type tyrosine-protein kinase FLT3 [K05092; EC 2.7.10.1]
* PRKAA1 (105814830): 5'-AMP-activated protein kinase catalytic subunit alpha-1 isoform X1 [K07198; EC 2.7.11.31]
* TCL1A (105814955): T-cell leukemia/lymphoma protein 1A [K10167]
* IGF1 (105815122): insulin-like growth factor I [K05459]
* HSP90B1 (105815124): endoplasmin [K09487]
* MAGI2 (105815153): membrane-associated guanylate kinase, WW and PDZ domain-containing protein 2 [K05629]
* RELN (105815161): reelin [K06249; EC 3.4.21.-]
* LAMB4 (105815168): laminin subunit beta-4 [K06245]
* PIK3CG (105815179): phosphatidylinositol 4,5-bisphosphate 3-kinase catalytic subunit gamma isoform [K21289; EC 2.7.1.153]
* LAMB1 (105815196): laminin subunit beta-1 [K05636]
* FGF2 (105815256): fibroblast growth factor 2 [K18497]
* IL2 (105815260): interleukin-2 [K05429]
* G6PC2 (105815560): glucose-6-phosphatase 2 isoform X1 [K01084; EC 3.1.3.9]
* ATF2 (105815570): cyclic AMP-dependent transcription factor ATF-2 isoform X1 [K04450]
* ITGA6 (105815600): integrin alpha-6 isoform X1 [K06485]
* EIF4EBP1 (105815840): eukaryotic translation initiation factor 4E-binding protein 1 [K07205]
* FGFR1 (105815854): fibroblast growth factor receptor 1 isoform X1 [K04362; EC 2.7.10.1]
* ITGA4 (105815884): integrin alpha-4 [K06483]
* ERBB3 (105815912): receptor tyrosine-protein kinase erbB-3 [K05084; EC 2.7.10.1]
* FOXO3 (105815931): forkhead box protein O3 [K09408]
* SGK2 (105815943): serine/threonine-protein kinase Sgk2 isoform X1 [K13303; EC 2.7.11.1]
* KITLG (105815960): kit ligand isoform X1 [K05461]
* PPP2CA (105816012): serine/threonine-protein phosphatase 2A catalytic subunit alpha isoform [K04382; EC 3.1.3.16]
* IL4 (105816021): interleukin-4 isoform X1 [K05430]
* FN1 (105816133): fibronectin [K05717]
* VEGFC (105816267): vascular endothelial growth factor C [K05449]
* IGF2 (105816530): insulin-like growth factor II isoform X1 [K13769]
* INS (105816531): insulin [K04526]
* HRAS (105816561): GTPase HRas isoform X1 [K02833]
* LAMA1 (105816588): laminin subunit alpha-1 [K05637]
* EIF4B (105816611): eukaryotic translation initiation factor 4B isoform X1 [K03258]
* CDK4 (105816738): cyclin-dependent kinase 4 [K02089; EC 2.7.11.22]
* ITGA5 (105816954): integrin alpha-5 [K06484]
* RBL2 (105817052): retinoblastoma-like protein 2 [K16332]
* COL6A2 (105817079): collagen alpha-2(VI) chain isoform X1 [K06238]
* COL6A1 (105817084): collagen alpha-1(VI) chain [K06238]
* MET (105817148): hepatocyte growth factor receptor isoform X1 [K05099; EC 2.7.10.1]
* ITGA7 (105817164): integrin alpha-7 isoform X1 [K06583]
* CDK2 (105817322): cyclin-dependent kinase 2 isoform X1 [K02206; EC 2.7.11.22]
* PDGFC (105817331): platelet-derived growth factor C isoform X1 [K05450]
* YWHAE (105817351): 14-3-3 protein epsilon [K06630]
* SYK (105817784): tyrosine-protein kinase SYK [K05855; EC 2.7.10.2]
* TNXB (105817841): tenascin-X [K06252]
* ATF6B (105817861): cyclic AMP-dependent transcription factor ATF-6 beta isoform X1 [K09049]
* NR4A1 (105817898): nuclear receptor subfamily 4 group A member 1 isoform X1 [K04465]
* 105817935: LOW QUALITY PROTEIN: integrin beta-7-like [K06590]
* SOS1 (105818006): son of sevenless homolog 1 [K03099]
* RET (105818035): proto-oncogene tyrosine-protein kinase receptor Ret [K05126; EC 2.7.10.1]
* LPAR2 (105818116): lysophosphatidic acid receptor 2 [K04291]
* JAK3 (105818130): tyrosine-protein kinase JAK3 isoform X1 [K11218; EC 2.7.10.2]
* COMP (105818166): cartilage oligomeric matrix protein isoform X1 [K04659]
* PIK3R2 (105818191): phosphatidylinositol 3-kinase regulatory subunit beta [K02649]
* PIK3AP1 (105818489): phosphoinositide 3-kinase adapter protein 1 isoform X1 [K12230]
* COL9A3 (105818530): collagen alpha-3(IX) chain [K08131]
* LAMA5 (105818542): laminin subunit alpha-5 [K06240]
* EGF (105818935): pro-epidermal growth factor [K04357]
* RAF1 (105819002): RAF proto-oncogene serine/threonine-protein kinase isoform X1 [K04366; EC 2.7.11.1]
* ITGA2 (105819095): integrin alpha-2 [K06481]
* ITGA1 (105819125): integrin alpha-1 [K06480]
* NFKB1 (105819191): nuclear factor NF-kappa-B p105 subunit isoform X1 [K02580]
* TP53 (105819395): cellular tumor antigen p53 [K04451]
* PIK3R6 (105819419): phosphoinositide 3-kinase regulatory subunit 6 [K21290]
* PIK3R5 (105819482): phosphoinositide 3-kinase regulatory subunit 5 [K21290]
* CDKN1B (105819524): cyclin-dependent kinase inhibitor 1B [K06624]
* ITGB6 (105819557): integrin beta-6 [K06589]
* IKBKB (105819687): inhibitor of nuclear factor kappa-B kinase subunit beta isoform X1 [K07209; EC 2.7.11.10]
* PGF (105819783): placenta growth factor isoform X1 [K16859]
* GNG5 (105819816): guanine nucleotide-binding protein G(I)/G(S)/G(O) subunit gamma-5 [K04542]
* PPP2R5E (105819900): serine/threonine-protein phosphatase 2A 56 kDa regulatory subunit epsilon isoform [K11584]
* CREB3 (105820021): cyclic AMP-responsive element-binding protein 3 [K09048]
* PCK1 (105820091): phosphoenolpyruvate carboxykinase, cytosolic [GTP] [K01596; EC 4.1.1.32]
* CDK6 (105820132): cyclin-dependent kinase 6 [K02091; EC 2.7.11.22]
* G6PC1 (105820265): glucose-6-phosphatase isoform X1 [K01084; EC 3.1.3.9]
* IL3RA (105820355): interleukin-3 receptor subunit alpha isoform X1 [K04737]
* PRKCA (105820421): protein kinase C alpha type [K02677; EC 2.7.11.13]
* AKT2 (105820591): RAC-beta serine/threonine-protein kinase [K04456; EC 2.7.11.1]
* IFNAR1 (105820771): interferon alpha/beta receptor 1 [K05130]
* IFNAR2 (105820833): interferon alpha/beta receptor 2 isoform X1 [K05131]
* GNB1 (105820912): guanine nucleotide-binding protein G(I)/G(S)/G(T) subunit beta-1 [K04536]
* TNN (105821100): tenascin-N [K06252]
* FASLG (105821114): tumor necrosis factor ligand superfamily member 6 isoform X1 [K04389]
* PPP2R3C (105821244): serine/threonine-protein phosphatase 2A regulatory subunit B'' subunit gamma [K11583]
* YWHAB (105821252): 14-3-3 protein beta/alpha [K16197]
* OSM (105821285): oncostatin-M [K05418]
* GNB5 (105821386): guanine nucleotide-binding protein subunit beta-5 [K04539]
* PPP2R2D (105821415): serine/threonine-protein phosphatase 2A 55 kDa regulatory subunit B delta isoform isoform X1 [K04354]
* PPP2R2B (105821578): serine/threonine-protein phosphatase 2A 55 kDa regulatory subunit B beta isoform isoform X1 [K04354]
* PDGFRB (105821582): platelet-derived growth factor receptor beta [K05089; EC 2.7.10.1]
* CSF1R (105821583): macrophage colony-stimulating factor 1 receptor [K05090; EC 2.7.10.1]
* THEM4 (105821748): acyl-coenzyme A thioesterase THEM4 [K16339; EC 3.1.2.2]
* NTRK1 (105821881): high affinity nerve growth factor receptor isoform X1 [K03176; EC 2.7.10.1]
* CREB3L4 (105821904): cyclic AMP-responsive element-binding protein 3-like protein 4 [K09048]
* CRTC2 (105821908): CREB-regulated transcription coactivator 2 isoform X1 [K16333]
* MCL1 (105821931): induced myeloid leukemia cell differentiation protein Mcl-1 isoform X1 [K02539]
* EFNA3 (105821936): ephrin-A3 isoform X1 [K05462]
* EFNA4 (105821937): ephrin-A4 isoform X1 [K05462]
* EFNA1 (105821975): ephrin-A1 isoform X1 [K05462]
* IL6R (105821988): interleukin-6 receptor subunit alpha isoform X1 [K05055]
* THBS3 (105821989): thrombospondin-3 isoform X1 [K04659]
* ITGA2B (105822120): integrin alpha-IIb [K06476]
* G6PC3 (105822129): glucose-6-phosphatase 3 [K01084; EC 3.1.3.9]
* 105822163: platelet derived growth factor C/D [K05450]
* 105822164: platelet derived growth factor C/D [K05450]
* PPP2R1B (105822194): serine/threonine-protein phosphatase 2A 65 kDa regulatory subunit A beta isoform [K03456]
* EIF4E2 (105822359): eukaryotic translation initiation factor 4E type 2 isoform X1 [K03259]
* ITGB8 (105822435): integrin beta-8 isoform X1 [K06591]
* IL6 (105822445): interleukin-6 [K05405]
* 105822480: myeloid leukemia cell differntiation protein MCL-1 [K02539]
* EIF4E1B (105822497): eukaryotic translation initiation factor 4E type 1B [K03259]
* 105822566: growth hormone [K05438]
* FGF23 (105822617): fibroblast growth factor 23 [K22428]
* 105822621: fibroblast growth factor [K04358]
* CCND2 (105822622): G1/S-specific cyclin-D2 [K10151]
* 105822640: integrin beta-3-like [K06493]
* PTEN (105822702): phosphatidylinositol 3,4,5-trisphosphate 3-phosphatase and dual-specificity protein phosphatase PTEN [K01110; EC 3.1.3.16, 3.1.3.48, 3.1.3.67]
* 105822769: immunoglobulin heavy chain [K06856]
* AREG (105822819): amphiregulin [K09782]
* EREG (105822822): proepiregulin [K09784]
* GNG4 (105823098): guanine nucleotide-binding protein G(I)/G(S)/G(O) subunit gamma-4 [K04541]
* MAPK3 (105823104): mitogen-activated protein kinase 3 [K04371; EC 2.7.11.24]
* YWHAH (105823286): 14-3-3 protein eta [K16198]
* PHLPP2 (105823306): PH domain leucine-rich repeat-containing protein phosphatase 2 [K16340; EC 3.1.3.16]
* FGFR4 (105823513): fibroblast growth factor receptor 4 [K05095; EC 2.7.10.1]
* LAMA2 (105823559): laminin subunit alpha-2 [K05637]
* PPP2R3B (105823611): serine/threonine-protein phosphatase 2A regulatory subunit B'' subunit beta [K11583]
* FLT4 (105823644): vascular endothelial growth factor receptor 3 [K05097; EC 2.7.10.1]
* ITGA8 (105823658): integrin alpha-8 [K06584]
* LPAR3 (105823830): lysophosphatidic acid receptor 3 [K04294]
* PKN2 (105823880): serine/threonine-protein kinase N2 isoform X1 [K23691; EC 2.7.11.13]
* ERBB4 (105823921): receptor tyrosine-protein kinase erbB-4 [K05085; EC 2.7.10.1]
* CREB1 (105823945): cyclic AMP-responsive element-binding protein 1 [K05870]
* COL1A1 (105824021): collagen alpha-1(I) chain [K06236]
* CSF3 (105824115): granulocyte colony-stimulating factor [K05423]
* MTCP1 (105824213): protein p13 MTCP-1 [K16837]
* CHUK (105824261): inhibitor of nuclear factor kappa-B kinase subunit alpha [K04467; EC 2.7.11.10]
* FGF8 (105824289): fibroblast growth factor 8 isoform X1 [K04358]
* ERBB2 (105824348): receptor tyrosine-protein kinase erbB-2 [K05083; EC 2.7.10.1]
* IKBKG (105824538): NF-kappa-B essential modulator isoform X1 [K07210]
* ITGA3 (105824609): integrin alpha-3 isoform X1 [K06482]
* RHEB (105824616): GTP-binding protein Rheb [K07208]
* NOS3 (105824632): nitric oxide synthase, endothelial [K13242; EC 1.14.13.39]
* ITGB4 (105824713): integrin beta-4 [K06525]
* GRB2 (105824793): growth factor receptor-bound protein 2 [K04364]
* MTOR (105824883): serine/threonine-protein kinase mTOR [K07203; EC 2.7.11.1]
* CHAD (105824947): chondroadherin [K06248]
* EPHA2 (105824991): ephrin type-A receptor 2 [K05103; EC 2.7.10.1]
* PIK3CD (105824997): phosphatidylinositol 4,5-bisphosphate 3-kinase catalytic subunit delta isoform [K00922; EC 2.7.1.153]
* CASP9 (105825008): caspase-9 [K04399; EC 3.4.22.62]
* LAMA3 (105825024): laminin subunit alpha-3 isoform X1 [K06240]
* FGF20 (105825247): fibroblast growth factor 20 [K04358]
* FGF17 (105825272): fibroblast growth factor 17 isoform X1 [K04358]
* 105825276: serine/threonine-protein phosphatase 2A 55 kDa regulatory subunit B alpha isoform [K04354]
* NGFR (105825293): tumor necrosis factor receptor superfamily member 16 [K02583]
* IL7 (105825332): interleukin-7 isoform X1 [K05431]
* 105825431: serine/threonine-protein kinase Sgk3 [K13304; EC 2.7.11.1]
* 105825462: collagen alpha-4(VI) chain-like [K06238]
* COL6A5 (105825470): collagen alpha-5(VI) chain [K06238]
* COL6A6 (105825476): collagen alpha-6(VI) chain [K06238]
* DDIT4 (105825484): DNA damage-inducible transcript 4 protein [K08270]
* CSF1 (105825541): macrophage colony-stimulating factor 1 isoform X1 [K05453]
* PPP2R3A (105825709): serine/threonine-protein phosphatase 2A regulatory subunit B'' subunit alpha isoform X1 [K11583]
* ITGAV (105825770): integrin alpha-V isoform X1 [K06487]
* SOS2 (105825853): son of sevenless homolog 2 [K03099]
* GNG2 (105825893): guanine nucleotide-binding protein G(I)/G(S)/G(O) subunit gamma-2 [K07826]
* 105825941: immunoglobulin heavy chain [K06856]
* LPAR4 (105826176): lysophosphatidic acid receptor 4 [K04275]
* FGF16 (105826180): fibroblast growth factor 16 [K04358]
* FGFR3 (105826215): fibroblast growth factor receptor 3 isoform X1 [K05094; EC 2.7.10.1]
* RPTOR (105826235): regulatory-associated protein of mTOR [K07204]
* TLR4 (105826455): toll-like receptor 4 [K10160]
* F2R (105826501): proteinase-activated receptor 1 [K03914]
* THBS4 (105826536): thrombospondin-4 isoform X1 [K04659]
* PIK3CB (105826540): phosphatidylinositol 4,5-bisphosphate 3-kinase catalytic subunit beta isoform [K00922; EC 2.7.1.153]
* PIK3R1 (105826612): phosphatidylinositol 3-kinase regulatory subunit alpha isoform X1 [K02649]
* RXRA (105826705): retinoic acid receptor RXR-alpha [K08524]
* GHR (105826710): growth hormone receptor [K05080]
* FGF10 (105826735): fibroblast growth factor 10 [K04358]
* FGF3 (105826776): fibroblast growth factor 3 [K04358]
* THBS2 (105826784): thrombospondin-2 [K04659]
* ITGA11 (105826800): integrin alpha-11 [K06587]
* IL2RA (105826916): interleukin-2 receptor subunit alpha [K05068]
* 105827001: interferon alpha [K05414]
* IFNB1 (105827006): interferon beta [K05415]
* 105827009: small subunit ribosomal protein S6e [K02991]
* RPS6 (105827021): 40S ribosomal protein S6 [K02991]
* PPP2R2C (105827094): protein phosphatase 2, regulatory subunit B, gamma isoform X1 [K04354]
* MYB (105827164): transcriptional activator Myb isoform X1 [K09420]
* GNG3 (105827172): guanine nucleotide-binding protein G(I)/G(S)/G(O) subunit gamma-3 [K04540]
* SGK1 (105827188): serine/threonine-protein kinase Sgk1 isoform X1 [K13302; EC 2.7.11.1]
* TNR (105827209): tenascin-R [K06252]
* BAD (105827296): bcl2-associated agonist of cell death [K02158]
* VEGFB (105827300): vascular endothelial growth factor B [K16858]
* LAMB2 (105827311): laminin subunit beta-2 [K06243]
* CHRM1 (105827324): muscarinic acetylcholine receptor M1 [K04129]
* FGF19 (105827330): fibroblast growth factor 19 [K22603]
* FGF4 (105827331): fibroblast growth factor 4 [K04358]
* RPS6KB2 (105827360): ribosomal protein S6 kinase beta-2 [K04688; EC 2.7.11.1]
* RELA (105827383): transcription factor p65 isoform X1 [K04735]
* CCND1 (105827423): G1/S-specific cyclin-D1 isoform X1 [K04503]
* PPP2R5B (105827459): serine/threonine-protein phosphatase 2A 56 kDa regulatory subunit beta isoform [K11584]
* ITGA9 (105827543): integrin alpha-9 isoform X1 [K06585]
* ANGPT4 (105827576): angiopoietin-4 [K05467]

## Compounds on the reference map, across all species
AMP; Nitric oxide; 1-Phosphatidyl-D-myo-inositol 4,5-bisphosphate; Phosphatidylinositol-3,4,5-trisphosphate

## Related pathways
* Glycolysis / Gluconeogenesis; MAPK signaling pathway; ErbB signaling pathway; Chemokine signaling pathway; NF-kappa B signaling pathway; FoxO signaling pathway; Cell cycle; p53 signaling pathway; mTOR signaling pathway; Apoptosis; VEGF signaling pathway; Focal adhesion; Toll-like receptor signaling pathway; JAK-STAT signaling pathway; B cell receptor signaling pathway; Insulin signaling pathway
